Organism: Solanum lycopersicum
Source: MapMan bin assignment (PLAZA 5.0)

Regulator (1):
LOC101250947

MapMan bin: External stimuli response > light > red/far red light > phytochrome-mediated agravitropism
Identifier: 26.1.1.8
Parent bin: External stimuli response > light > red/far red light
Child terms with annotated genes: External stimuli response > light > red/far red light > phytochrome-mediated agravitropism > regulator (GIL1) (1)
